One subsystem of Gut microbiome atlas model msp_1948, a genome-scale metabolic model of Faecalicatena orotica (metagenomic species pangenome msp_1948): 8 reactions.
The model file names no subsystems; reactions are grouped by the subsystem or pathway that their identifiers have in BiGG, VMH, KEGG or MetaCyc, so a group may be only a fragment of its pathway.

1. S-(hydroxymethyl)glutathione dehydrogenase, EC 1.1.1.284
   NAD + S-(Hydroxymethyl)glutathione → NADH + H+ + S-Formylglutathione  (cytosol)

2. rxn07849, EC 1.2.99.5
   H2O + Formylmethanofuran ⇌ Formate + Methanofuran  (cytosol)

3. Formate:NADP+ oxidoreductase, EC 1.2.1.43
   NADP + Formate → NADPH + CO2  (cytosol)

4. rxn11858, EC 4.1.3.-
   H2O + Acetyl-CoA + 2-Oxoadipate → CoA + H+ + (R)-(homo)2citrate  (cytosol)

5. rxn11859, EC 4.1.3.-
   H2O + Acetyl-CoA + 2-Oxopimelate → CoA + H+ + (R)-(homo)3citrate  (cytosol)

6. ATP:D-fructose-6-phosphate 1-phosphotransferase, EC 2.7.1.11
   ATP + D-fructose-6-phosphate → ADP + D-fructose-1,6-bisphosphate  (cytosol)

7. D-Fructose-1,6-bisphosphate 1-phosphohydrolase, EC 3.1.3.11
   H2O + D-fructose-1,6-bisphosphate → Phosphate + H+ + D-fructose-6-phosphate  (cytosol)

8. D-Fructose-1,6-bisphosphate D-glyceraldehyde-3-phosphate-lyase, EC 4.1.2.13
   D-fructose-1,6-bisphosphate ⇌ Glycerone-phosphate + Glyceraldehyde3-phosphate  (cytosol)

Subsystem: Methane metabolism